Organism: Solanum lycopersicum
Source: MapMan bin assignment (MapMan store resource 539)

Genes assigned to this bin (2):
- LOC101255788 (protein GIGANTEA)
- LOC101258346 (protein GIGANTEA-like)

MapMan bin: External stimuli response > light > UV-A/blue light > zeitlupe-mediated photoperception > regulatory protein (GIGANTEA)
Identifier: 26.1.2.3.2
Parent bin: External stimuli response > light > UV-A/blue light > zeitlupe-mediated photoperception
